Glycerol degradation via glycerol kinase pathway in Lachancea fermentati

Class: Polyol metabolism. Proteins placed by automatic annotation (unreviewed entries).

Other members. Genes: LAFE_0D05336G (A0A1G4MBE7)
